A KEGG organism pathway
Organism: Mycobacterium xenopi (Prokaryotes > Bacteria > Actinomycetota > Mycobacterium)
The steps and any description are KEGG's general ones. This genome's genes are matched to them by orthology.

Reactions
* L-Asparagine => L-Aspartate. L-Asparagine + H2O <=> L-Aspartate + Ammonia (R00485, EC 3.5.1.1). Catalysed by L-asparaginase: ansA (MYXE_28110).
* 3-Cyano-L-alanine => gamma-Glutamyl-beta-cyanoalanine. 3-Cyano-L-alanine + L-Glutamate <=> gamma-Glutamyl-beta-cyanoalanine + H2O (R03970, EC 2.3.2.2). Catalysed by gamma-glutamyltranspeptidase / glutathione hydrolase: ggtA (MYXE_06970).
* 3-Aminopropiononitrile => gamma-Glutamyl-beta-aminopropiononitrile. 3-Aminopropiononitrile + L-Glutamate <=> gamma-Glutamyl-beta-aminopropiononitrile + H2O (R03971, EC 2.3.2.2). Catalysed by gamma-glutamyltranspeptidase / glutathione hydrolase: ggtA.
* Dhurrin => (S)-4-Hydroxymandelonitrile. Dhurrin + H2O <=> (S)-4-Hydroxymandelonitrile + beta-D-Glucose (R10035, EC 3.2.1.21). Catalysed by beta-glucosidase: bglS (MYXE_46980).
* Glycine <=> L-Serine. 5,10-Methylenetetrahydrofolate + Glycine + H2O <=> Tetrahydrofolate + L-Serine (R00945, EC 2.1.2.1). Catalysed by glycine hydroxymethyltransferase: glyA (MYXE_13890), glyA1 (MYXE_13900).
* Prunasin => Mandelonitrile. Prunasin + H2O <=> Mandelonitrile + D-Glucose (R02558, EC 3.2.1.21). Catalysed by beta-glucosidase: bglS.
* Amygdalin => Prunasin. Prunasin + D-Glucose <=> Amygdalin + H2O (R02985, EC 3.2.1.21). Catalysed by beta-glucosidase: bglS.
* Lotaustralin => (2R)-2-Hydroxy-2-methylbutanenitrile. Lotaustralin + H2O <=> (2R)-2-Hydroxy-2-methylbutanenitrile + beta-D-Glucose (R10039, EC 3.2.1.21). Catalysed by beta-glucosidase: bglS.
* Linamarin => Acetone cyanohydrin. Linamarin + H2O <=> Acetone cyanohydrin + beta-D-Glucose (R10040, EC 3.2.1.21). Catalysed by beta-glucosidase: bglS.

The pathway described above: Cyanoamino acid metabolism - Mycobacterium xenopi
KEGG pathway mxe00460
Class: Metabolism > Metabolism of other amino acids
